A KEGG organism pathway
Organism: Culicoides brevitarsis (Eukaryotes > Animals > Insects > Diptera)
The steps and any description are KEGG's general ones. This genome's genes are matched to them by orthology.

[Reaction sequence 1]
1) Pantothenate => D-4'-Phosphopantothenate. ATP + Pantothenate <=> ADP + D-4'-Phosphopantothenate (R03018, EC 2.7.1.33). Catalysed by type II pantothenate kinase: 134827187, fbl (134834477).
2) D-4'-Phosphopantothenate => (R)-4'-Phosphopantothenoyl-L-cysteine. ATP + D-4'-Phosphopantothenate + L-Cysteine <=> AMP + Diphosphate + (R)-4'-Phosphopantothenoyl-L-cysteine (R04230, EC 6.3.2.51). Catalysed by phosphopantothenate---cysteine ligase (ATP): Ppcs (134836067).
3) (R)-4'-Phosphopantothenoyl-L-cysteine => Pantetheine 4'-phosphate. (R)-4'-Phosphopantothenoyl-L-cysteine <=> Pantetheine 4'-phosphate + CO2 (R03269, EC 4.1.1.36). Catalysed by phosphopantothenoylcysteine decarboxylase: Ppcdc (134827276).
4) Pantetheine 4'-phosphate <=> Dephospho-CoA. ATP + Pantetheine 4'-phosphate <=> Diphosphate + Dephospho-CoA (R03035, EC 2.7.7.3). Catalysed by phosphopantetheine adenylyltransferase / dephospho-CoA kinase: Ppat-Dpck (134834652).
5) Dephospho-CoA => CoA. ATP + Dephospho-CoA <=> ADP + CoA (R00130, EC 2.7.1.24). Catalysed by phosphopantetheine adenylyltransferase / dephospho-CoA kinase: Ppat-Dpck.

[Reaction sequence 2]
1) Uracil <=> 5,6-Dihydrouracil. 5,6-Dihydrouracil + NADP+ <=> Uracil + NADPH + H+ (R00978, EC 1.3.1.2). Catalysed by dihydropyrimidine dehydrogenase (NADP+): su(r) (134833406).
2) 5,6-Dihydrouracil => 3-Ureidopropionate. 5,6-Dihydrouracil + H2O <=> 3-Ureidopropionate (R02269, EC 3.5.2.2). Catalysed by dihydropyrimidinase: CRMP (134830641).
3) 3-Ureidopropionate => beta-Alanine. 3-Ureidopropionate + H2O <=> beta-Alanine + CO2 + Ammonia (R00905, EC 3.5.1.6). Catalysed by beta-ureidopropionase: 134829476.
4) New starting compound: Thymine => (R)-5,6-Dihydrothymine. (R)-5,6-Dihydrothymine + NADP+ <=> Thymine + NADPH + H+ (R01415, EC 1.3.1.2). Catalysed by dihydropyrimidine dehydrogenase (NADP+): su(r).
5) (R)-5,6-Dihydrothymine => (R)-3-Ureidoisobutyrate. (R)-5,6-Dihydrothymine + H2O <=> (R)-3-Ureidoisobutyrate (R03055, EC 3.5.2.2). Catalysed by dihydropyrimidinase: CRMP.
6) (R)-3-Ureidoisobutyrate => (R)-3-Amino-2-methylpropanoate. (R)-3-Ureidoisobutyrate + H2O <=> (R)-3-Amino-2-methylpropanoate + CO2 + Ammonia (R04666, EC 3.5.1.6). Catalysed by beta-ureidopropionase: 134829476.

[Further reactions]
* L-Valine <=> 3-Methyl-2-oxobutanoic acid. L-Valine + 2-Oxoglutarate <=> 3-Methyl-2-oxobutanoic acid + L-Glutamate (R01214, EC 2.6.1.42). Catalysed by branched-chain amino acid aminotransferase: Bcat (134834608).
* L-Aspartate => beta-Alanine. L-Aspartate <=> beta-Alanine + CO2 (R00489, EC 4.1.1.11). Catalysed by sulfinoalanine decarboxylase / aspartate 1-decarboxylase: black (134829258), 134837785, 134838480.
* 3-Aminopropanal => beta-Alanine. 3-Aminopropanal + NAD+ + H2O <=> beta-Alanine + NADH + H+ (R00904, EC 1.2.1.3). Catalysed by aldehyde dehydrogenase (NAD+): 134829962, Aldh (134833602).
* CoA + Apo-[acyl-carrier protein] => Acyl-carrier protein + Adenosine 3',5'-bisphosphate. CoA + Apo-[acyl-carrier protein] <=> Adenosine 3',5'-bisphosphate + Acyl-carrier protein (R01625, EC 2.7.8.-). Catalysed by 4'-phosphopantetheinyl transferase: 134832635.
* Pantetheine => Pantetheine 4'-phosphate. ATP + Pantetheine <=> ADP + Pantetheine 4'-phosphate (R02971, EC 2.7.1.33). Catalysed by type II pantothenate kinase: 134827187, fbl.
* N-((R)-Pantothenoyl)-L-cysteine => (R)-4'-Phosphopantothenoyl-L-cysteine. ATP + N-((R)-Pantothenoyl)-L-cysteine <=> ADP + (R)-4'-Phosphopantothenoyl-L-cysteine (R04391, EC 2.7.1.33). Catalysed by type II pantothenate kinase: 134827187, fbl.

Name of this pathway: Pantothenate and CoA biosynthesis - Culicoides brevitarsis
KEGG pathway cbri00770
Class: Metabolism > Metabolism of cofactors and vitamins

[Modules complete in this genome]
* Pyrimidine degradation, uracil => beta-alanine, thymine => 3-aminoisobutanoate (M00046)
* Coenzyme A biosynthesis, pantothenate => CoA (M00120)
